Organism: Leersia perrieri
Source: PlantRegMap
Method: promoter scan with the factor's binding motif, no further support

Genes with the motif in their promoter (196):
EPlLPEG00000000008, EPlLPEG00000000273, EPlLPEG00000001014, EPlLPEG00000001457, EPlLPEG00000001466, EPlLPEG00000001764, EPlLPEG00000001974, LPERR01G00570, LPERR01G01440, LPERR01G03270, LPERR01G07170, LPERR01G07970, LPERR01G08640, LPERR01G09630, LPERR01G12000, LPERR01G12510, LPERR01G15410, LPERR01G17910, LPERR01G18090, LPERR01G19420, LPERR01G19990, LPERR01G22560, LPERR01G22880, LPERR01G25020, LPERR01G27650,
LPERR01G34990, LPERR01G35770, LPERR01G40140, LPERR01G40240, LPERR02G02600, LPERR02G03180, LPERR02G03950, LPERR02G04820, LPERR02G06150, LPERR02G09030, LPERR02G09040, LPERR02G10950, LPERR02G16560, LPERR02G18260, LPERR02G18570, LPERR02G20670, LPERR02G24180, LPERR02G26970, LPERR02G29520, LPERR02G30220, LPERR03G00040, LPERR03G05360, LPERR03G08590, LPERR03G09720, LPERR03G13570,
LPERR03G13580, LPERR03G14240, LPERR03G14960, LPERR03G16160, LPERR03G17080, LPERR03G17100, LPERR03G17190, LPERR03G17260, LPERR03G18430, LPERR03G18630, LPERR03G18750, LPERR03G19070, LPERR03G19610, LPERR03G21300, LPERR03G21310, LPERR03G23400, LPERR03G25930, LPERR03G27830, LPERR03G29620, LPERR03G32200, LPERR03G32900, LPERR03G33770, LPERR03G33780, LPERR04G00360, LPERR04G00880,
LPERR04G01220, LPERR04G02070, LPERR04G05390, LPERR04G05970, LPERR04G08180, LPERR04G09500, LPERR04G09610, LPERR04G12310, LPERR04G13300, LPERR04G14960, LPERR04G15450, LPERR04G16750, LPERR04G20130, LPERR04G24690, LPERR05G00120, LPERR05G02290, LPERR05G09130, LPERR05G09730, LPERR05G10170, LPERR05G10560, LPERR05G13130, LPERR05G15240, LPERR05G15990, LPERR05G17650, LPERR05G20610,
LPERR05G23700, LPERR05G23820, LPERR05G23920, LPERR06G00860, LPERR06G01110, LPERR06G01130, LPERR06G02050, LPERR06G03220, LPERR06G03390, LPERR06G05050, LPERR06G06770, LPERR06G09790, LPERR06G11420, LPERR06G13250, LPERR06G17130, LPERR06G19350, LPERR06G21670, LPERR06G22950, LPERR06G23820, LPERR07G00650, LPERR07G01690, LPERR07G05510, LPERR07G06390, LPERR07G06460, LPERR07G06630,
LPERR07G06660, LPERR07G07480, LPERR07G07880, LPERR07G08760, LPERR07G09470, LPERR07G10870, LPERR07G11090, LPERR07G13500, LPERR07G15390, LPERR07G17510, LPERR07G18660, LPERR07G19980, LPERR07G20640, LPERR07G20800, LPERR07G20990, LPERR07G22290, LPERR07G22700, LPERR08G00140, LPERR08G03500, LPERR08G06130, LPERR08G08760, LPERR08G08870, LPERR08G10820, LPERR08G11160, LPERR08G15190,
LPERR08G15510, LPERR08G17290, LPERR08G18330, LPERR08G20410, LPERR09G01070, LPERR09G03210, LPERR09G03760, LPERR09G05540, LPERR09G06240, LPERR09G13890, LPERR09G13950, LPERR09G14670, LPERR09G15350, LPERR09G15730, LPERR09G15810, LPERR10G00210, LPERR10G01330, LPERR10G02390, LPERR10G02960, LPERR10G03080, LPERR10G03580, LPERR10G03800, LPERR10G04480, LPERR10G07080, LPERR10G07620,
LPERR10G07780, LPERR10G09290, LPERR10G12490, LPERR11G04800, LPERR11G08850, LPERR11G10100, LPERR11G13900, LPERR11G14090, LPERR11G16850, LPERR11G16910, LPERR12G01840, LPERR12G02600, LPERR12G03370, LPERR12G03420, LPERR12G04550, LPERR12G07960, LPERR12G10240, LPERR12G11090, LPERR12G11460, LPERR12G11660, LPERR12G14520

Regulon: LPERR02G21010 targets
